Organism: Rothia kristinae. Proteins placed by automatic annotation (unreviewed entries).

Other members. Genes: AN277_0203765 (A0A199NUL2)

Pathway: acetoin degradation (ketone degradation) in Rothia kristinae.
